Organism: Brassica napus
Source: MapMan bin assignment (PLAZA 5.0)

Genes assigned to this bin (4):
A01p14180 A03p53890 C07p52300 C01p17440

MapMan bin: Nucleotide metabolism > pyrimidines > de novo biosynthesis > dihydroorotase
Identifier: 6.2.1.3
Parent bin: Nucleotide metabolism > pyrimidines > de novo biosynthesis
